Guanine degradation in Acidiphilium rubrum

Class: Purine metabolism. Proteins placed by automatic annotation (unreviewed entries).

Sub-pathway: xanthine from guanine
Step 1 of 1: guanine deaminase (EC 3.5.4.3). Genes: SAMN05421828_11135 (A0A8G2FGR1)
  guanine + H2O + H(+) = xanthine + NH4(+) [RHEA:14665]
